Phosphatidylglycerol biosynthesis in Bos indicus x Bos taurus

Class: Phospholipid metabolism. Proteins placed by automatic annotation (unreviewed entries).

Sub-pathway: phosphatidylglycerol from CDP-diacylglycerol
Step 1 of 2: CDP-diacylglycerol--glycerol-3-phosphate 1-phosphatidyltransferase (EC 2.7.8.5). Genes: ENSBIXG00000013692.1 (A0A4W2C4W8)
  a CDP-1,2-diacyl-sn-glycerol + sn-glycerol 3-phosphate = a 1,2-diacyl-sn-glycero-3-phospho-(1'-sn-glycero-3'-phosphate) + CMP + H(+) [RHEA:12593]
